# Selenocompound metabolism - Halomonas huangheensis
KEGG pathway hhu00450
Organism: Halomonas huangheensis (Prokaryotes > Bacteria > other Gammaproteobacteria > Halomonas)
Genes are placed on KEGG's reference pathway by orthology. The organism may not use every step.
Class: Metabolism > Metabolism of other amino acids

Reactions
  L-Selenocysteine => L-Alanine + Hydrogen selenide. L-Selenocysteine + Reduced acceptor <=> Hydrogen selenide + L-Alanine + Acceptor (R03599, EC 4.4.1.16). Catalysed by cysteine desulfurase / selenocysteine lyase: AR456_13075, AR456_20300.
  Hydrogen selenide => Selenophosphoric acid. ATP + Hydrogen selenide + H2O <=> AMP + Selenophosphoric acid + Orthophosphate (R03595, EC 2.7.9.3). Catalysed by selenide, water dikinase: AR456_19080.
  Selenate => Adenylyl selenate. ATP + Selenate <=> Diphosphate + Adenylyl selenate (R04929, EC 2.7.7.4). Catalysed by bifunctional enzyme CysN/CysC: AR456_11450, AR456_16735; sulfate adenylyltransferase subunit 1: AR456_05075; sulfate adenylyltransferase subunit 2: AR456_05070, AR456_11460, AR456_16725.
  L-Selenocystathionine => Selenohomocysteine. L-Selenocystathionine + H2O <=> Selenohomocysteine + Ammonia + Pyruvate (R04941, EC 4.4.1.13). Catalysed by cysteine-S-conjugate beta-lyase: AR456_17505.
  Selenohomocysteine => L-Selenomethionine. Selenohomocysteine + 5-Methyltetrahydropteroyltri-L-glutamate <=> L-Selenomethionine + Tetrahydropteroyltri-L-glutamate (R09365, EC 2.1.1.13, 2.1.1.14). Catalysed by 5-methyltetrahydrofolate--homocysteine methyltransferase: AR456_09860; 5-methyltetrahydropteroyltriglutamate--homocysteine methyltransferase: AR456_16840.
  L-Selenomethionine => Selenomethionyl-tRNA(Met). ATP + L-Selenomethionine + tRNA(Met) <=> AMP + Diphosphate + Selenomethionyl-tRNA(Met) (R04773, EC 6.1.1.10). Catalysed by methionyl-tRNA synthetase: metG (AR456_09360).
  Selenite => Hydrogen selenide. Hydrogen selenide + 3 NADP+ + 3 H2O <=> Selenite + 3 NADPH + 5 H+ (R03596, EC 1.8.1.9). Catalysed by thioredoxin reductase (NADPH): AR456_02720.
  Methylselenic acid => Methaneselenol. 2 NADPH + 2 H+ + Methylselenic acid <=> 2 NADP+ + 2 H2O + Methaneselenol (R09372, EC 1.8.1.9). Catalysed by thioredoxin reductase (NADPH): AR456_02720.
